Pertussis - Ursus maritimus (polar bear)
KEGG pathway umr05133
Organism: Ursus maritimus (polar bear) (Eukaryotes > Animals > Mammals > Carnivora)
Genes are placed on KEGG's reference pathway by orthology. The organism may not use every step.
Class: Human Diseases > Infectious disease: bacterial

Pertussis, also known as whooping cough, is an acute respiratory infectious disease caused by a bacteria called Bordetella Pertussis. The characteristic symptoms are paroxysmal cough, inspiratory wheezing and post-tussive vomiting. Following the inhalation of respiratory secretions from an infected individual, bacteria enter the upper respiratory tract and adhere to epithelial cells. Several adhesion factors have been implicated: the filamentous hemagglutinin (FHA), fimbriae, and pertactin (Prn). Pertussis toxin (Ptx) and adenylate cyclase toxin (ACT) have been identified so far as major protein toxins of B. pertussis. PTX is a hexameric AB5-type exotoxin. Catalytic A subunit catalyzes the ADP-ribosylation of the Gi subunits of the heterotrimeric G protein, then inhibits multiple downstream pathways. ACT is able to penetrate the cytoplasmic membrane of host cells and becomes activated through the cleavage and the binding of calmodulin (CaM). Activated ACT converts ATP to cyclic AMP and subverts cellular signaling pathways.

[Interactions and regulation (reference wiring, genes placed by orthology)]
* ATP is linked to RHOA (relation type not given).
* RHOA indirectly activates CFL2/CFL1.
* Potassium cation is linked to the complex of NLRP3 + 103657888 [PYCARD] (relation type not given).
* The complex of NLRP3 + 103657888 [PYCARD] activates IL1B.
* 3',5'-Cyclic AMP is linked to MAPK14 group (MAPK14, MAPK13, MAPK11, MAPK12) and MAPK3/MAPK1 (relation type not given).
* MAPK14 group activates FOS/JUN by phosphorylation.
* MAPK3/MAPK1 activates FOS/JUN by phosphorylation.
* SERPING1 inhibits the complex of C1R + C1S + 103666575 [C1QA].
* The complex of C1R + C1S + 103666575 [C1QA] activates the complex of C4A + C2.
* The complex of C4A + C2 indirectly activates C3 and C5.
* C4BPB/103657663 [C4BPA] inhibits C4A.
* IRF1 induces expression of IL12A/IL12B.
* IRF8 induces expression of IL12A/IL12B.
* TLR4 activates the complex of MYD88 + TIRAP and 103679954 [TIRP].
* TLR4 indirectly activates MAPK3/MAPK1 and GNAI1/GNAI2/GNAI3 by phosphorylation.
* 103679954 [TIRP] activates TICAM1.
* TICAM1 indirectly activates IRF3.
* GNAI1/GNAI2/GNAI3 indirectly activates MAPK14 group, MAPK8/MAPK10/MAPK9 and MAPK3/MAPK1 by phosphorylation.
* MAPK8/MAPK10/MAPK9 activates FOS/JUN by phosphorylation.
* MYD88 activates the complex of IRAK1 + IRAK4.
* The complex of IRAK1 + IRAK4 activates TRAF6.
* TRAF6 indirectly activates MAPK14 group and MAPK8/MAPK10/MAPK9 by phosphorylation.
* TRAF6 indirectly activates NFKB1/RELA.
* NOD1 indirectly activates IL1A/IL1B.
* IL1A/IL1B indirectly activates NOS2.

[Genes]
* C1R (103656175): complement C1r subcomponent [K01330; EC 3.4.21.41]
* C1S (103656176): complement C1s subcomponent [K01331; EC 3.4.21.42]
* IL23A (103656219): interleukin-23 subunit alpha [K05426]
* ITGB1 (103656511): integrin beta-1 [K05719]
* IRF3 (103657131): interferon regulatory factor 3 [K05411]
* CALM3 (103657204): calmodulin-3 [K02183]
* CASP7 (103657312): caspase-7 [K04397; EC 3.4.22.60]
* 103657663: complement component 4 binding protein alpha [K04002]
* C4BPB (103657666): C4b-binding protein beta chain [K04003]
* IL10 (103657674): interleukin-10 [K05443]
* MAPK3 (103657827): mitogen-activated protein kinase 3 isoform X1 [K04371; EC 2.7.11.24]
* 103657888: apoptosis-associated speck-like protein containing a CARD [K12799]
* ITGAM (103657890): integrin alpha-M isoform X1 [K06461]
* GNAI1 (103658775): guanine nucleotide-binding protein G(i) subunit alpha-1 [K04630]
* IL6 (103658871): interleukin-6 [K05405]
* NOD1 (103659065): nucleotide-binding oligomerization domain-containing protein 1 isoform X1 [K08727]
* TRAF6 (103659308): TNF receptor-associated factor 6 [K03175; EC 2.3.2.27]
* TIRAP (103660655): toll-interleukin 1 receptor (TIR) domain-containing adaptor protein [K05403]
* CD14 (103663749): monocyte differentiation antigen CD14 isoform X1 [K04391]
* IRF1 (103663837): interferon regulatory factor 1 [K09444]
* IL12B (103664531): interleukin-12 subunit beta isoform X1 [K05425]
* CXCL8 (103665307): interleukin-8 [K10030]
* MAPK14 (103665451): mitogen-activated protein kinase 14 isoform X1 [K04441; EC 2.7.11.24]
* MAPK13 (103665538): mitogen-activated protein kinase 13 [K04441; EC 2.7.11.24]
* SERPING1 (103666117): plasma protease C1 inhibitor [K04001]
* CFL2 (103666200): cofilin-2 [K05765]
* 103666575: complement C1q subcomponent subunit A-like [K03986]
* NOS2 (103667420): nitric oxide synthase, inducible [K13241; EC 1.14.13.39]
* 103667863: pulmonary surfactant-associated protein A [K10067]
* MAPK8 (103667893): mitogen-activated protein kinase 8 isoform X1 [K04440; EC 2.7.11.24]
* MAPK1 (103669286): mitogen-activated protein kinase 1 [K04371; EC 2.7.11.24]
* CALM1 (103670304): calmodulin-1 isoform X1 [K02183]
* C5 (103670372): complement C5 [K03994]
* TLR4 (103670382): toll-like receptor 4 [K10160]
* JUN (103670861): transcription factor AP-1 [K04448]
* FOS (103671011): proto-oncogene c-Fos [K04379]
* CALM2 (103671240): calmodulin-2 [K02183]
* IL1B (103671495): interleukin-1 beta isoform X2 [K04519]
* IL1A (103671864): interleukin-1 alpha [K04383]
* IRF8 (103673936): interferon regulatory factor 8 isoform X1 [K10155]
* MAPK11 (103674004): mitogen-activated protein kinase 11 [K04441; EC 2.7.11.24]
* MAPK12 (103674115): mitogen-activated protein kinase 12 [K04441; EC 2.7.11.24]
* GNAI2 (103674803): guanine nucleotide-binding protein G(i) subunit alpha-2 [K04630]
* RHOA (103674825): transforming protein RhoA [K04513]
* GNAI3 (103675000): guanine nucleotide-binding protein G(i) subunit alpha-3 [K04630]
* IRAK4 (103675405): interleukin-1 receptor-associated kinase 4 isoform X1 [K04733; EC 2.7.11.1]
* ITGA5 (103675680): integrin alpha-5 isoform X1 [K06484]
* 103676238: calmodulin [K02183]
* CALML3 (103676239): calmodulin-like protein 3 [K02183]
* MAPK10 (103676947): mitogen-activated protein kinase 10 isoform X1 [K04440; EC 2.7.11.24]
* NFKB1 (103677947): nuclear factor NF-kappa-B p105 subunit isoform X1 [K02580]
* CALML4 (103679049): calmodulin-like protein 4 isoform X3 [K02183]
* CFL1 (103679469): cofilin-1 [K05765]
* RELA (103679584): transcription factor p65 [K04735]
* IRAK1 (103679690): interleukin-1 receptor-associated kinase 1 [K04730; EC 2.7.11.1]
* 103679954: TRIF-related adaptor molecule [K05409]
* MAPK9 (103679990): mitogen-activated protein kinase 9 isoform X1 [K04440; EC 2.7.11.24]
* MYD88 (103680724): myeloid differentiation primary response protein MyD88 isoform X1 [K04729]
* ITGB2 (103680739): integrin beta-2 [K06464]
* CASP3 (103680991): caspase-3 isoform X1 [K02187; EC 3.4.22.56]
* LY96 (103681265): lymphocyte antigen 96 [K05400]
* IL12A (103681335): interleukin-12 subunit alpha [K05406]
* TICAM1 (103681847): TIR domain-containing adapter molecule 1 [K05842]
* C3 (103681871): complement C3 [K03990]
* CALML6 (103682041): calmodulin-like protein 6 [K02183]
* C2 (103682287): complement C2 [K01332; EC 3.4.21.43]
* TNF (103682322): tumor necrosis factor [K03156]
* C4A (103682335): complement C4-A isoform X1 [K03989]
* NLRP3 (103682420): NACHT, LRR and PYD domains-containing protein 3 isoform X1 [K12800]

[Compounds on the reference map, across all species]
ATP; Calcium cation; Potassium cation; Nicotinate; Lipopolysaccharide; Heparin; 3',5'-Cyclic AMP; Glycolipid; Magnesium sulfate; Lipooligosaccharide

[Diseases]
* Pertussis (H00319)

[Related pathways]
* MAPK signaling pathway; Apoptosis; Complement and coagulation cascades; Toll-like receptor signaling pathway
